Other types of O-glycan biosynthesis - Bradyrhizobium amphicarpaeae
KEGG pathway brq00514
Organism: Bradyrhizobium amphicarpaeae (Prokaryotes > Bacteria > Alphaproteobacteria > Bradyrhizobium)
Genes are placed on KEGG's reference pathway by orthology. The organism may not use every step.
Class: Metabolism > Glycan biosynthesis and metabolism

## Reactions
Dolichyl phosphate D-mannose + [Protein]-L-serine <=> Dolichyl phosphate + G13027 (R07620, EC 2.4.1.109). Catalysed by dolichyl-phosphate-mannose-protein mannosyltransferase: CIT40_06560.
